Pyridoxine 5'-phosphate biosynthesis in Aureimonas flava

Class: Cofactor biosynthesis. Proteins placed by automatic annotation (unreviewed entries).

Sub-pathway: pyridoxine 5'-phosphate from D-erythrose 4-phosphate
Step 4 of 5: 4-hydroxythreonine-4-phosphate dehydrogenase (EC 1.1.1.262). Genes: pdxA (D3218_01885, A0A3A1WWY5)
  4-(phosphooxy)-L-threonine + NAD(+) = 3-amino-2-oxopropyl phosphate + CO2 + NADH [RHEA:32275]
Step 5 of 5: pyridoxine 5'-phosphate synthase (EC 2.6.99.2). Genes: pdxJ (D3218_18720, A0A3A1WEK9)
  3-amino-2-oxopropyl phosphate + 1-deoxy-D-xylulose 5-phosphate = pyridoxine 5'-phosphate + phosphate + 2 H2O + H(+) [RHEA:15265]
